IMP biosynthesis via de novo pathway in Marinobacter pelagius

Class: Purine metabolism. Proteins placed by automatic annotation (unreviewed entries).

Sub-pathway: IMP from 5-formamido-1-(5-phospho-D-ribosyl)imidazole-4-carboxamide
Step 1 of 1: IMP cyclohydrolase (EC 3.5.4.10); phosphoribosylaminoimidazolecarboxamide formyltransferase (EC 2.1.2.3). Genes: purH (SAMN04487961_2390, A0A1I4X0I0)
  IMP + H2O = 5-formamido-1-(5-phospho-D-ribosyl)imidazole-4-carboxamide [RHEA:18445]
  (6R)-10-formyltetrahydrofolate + 5-amino-1-(5-phospho-beta-D-ribosyl)imidazole-4-carboxamide = 5-formamido-1-(5-phospho-D-ribosyl)imidazole-4-carboxamide + (6S)-5,6,7,8-tetrahydrofolate [RHEA:22192]

Sub-pathway: N(1)-(5-phospho-D-ribosyl)glycinamide from 5-phospho-alpha-D-ribose 1-diphosphate
Step 1 of 2: amidophosphoribosyltransferase (EC 2.4.2.14). Genes: purF (SAMN04487961_0850, A0A1I4SST9)
  5-phospho-beta-D-ribosylamine + L-glutamate + diphosphate = 5-phospho-alpha-D-ribose 1-diphosphate + L-glutamine + H2O [RHEA:14905]
Step 2 of 2: phosphoribosylamine--glycine ligase (EC 6.3.4.13). Genes: purD (SAMN04487961_2389, A0A1I4WZ82)
  5-phospho-beta-D-ribosylamine + glycine + ATP = N(1)-(5-phospho-beta-D-ribosyl)glycinamide + ADP + phosphate + H(+) [RHEA:17453]

Sub-pathway: N(2)-formyl-N(1)-(5-phospho-D-ribosyl)glycinamide from N(1)-(5-phospho-D-ribosyl)glycinamide (10-formyl THF route)
Step 1 of 1: phosphoribosylglycinamide formyltransferase 1 (EC 2.1.2.2). Genes: purN (SAMN04487961_2165, A0A1I4WA95)
  N(1)-(5-phospho-beta-D-ribosyl)glycinamide + (6R)-10-formyltetrahydrofolate = N(2)-formyl-N(1)-(5-phospho-beta-D-ribosyl)glycinamide + (6S)-5,6,7,8-tetrahydrofolate + H(+) [RHEA:15053]

Sub-pathway: N(2)-formyl-N(1)-(5-phospho-D-ribosyl)glycinamide from N(1)-(5-phospho-D-ribosyl)glycinamide (formate route)
Step 1 of 1: phosphoribosylglycinamide formyltransferase 2 (EC 6.3.1.21). Genes: purT (SAMN04487961_2504, A0A1I4XBM8)
  N(1)-(5-phospho-beta-D-ribosyl)glycinamide + formate + ATP = N(2)-formyl-N(1)-(5-phospho-beta-D-ribosyl)glycinamide + ADP + phosphate + H(+) [RHEA:24829]

Sub-pathway: 5-amino-1-(5-phospho-D-ribosyl)imidazole from N(2)-formyl-N(1)-(5-phospho-D-ribosyl)glycinamide
Step 1 of 2: phosphoribosylformylglycinamidine synthase (EC 6.3.5.3). Genes: purL (SAMN04487961_2510, A0A1I4XCD9)
  N(2)-formyl-N(1)-(5-phospho-beta-D-ribosyl)glycinamide + L-glutamine + ATP + H2O = 2-formamido-N(1)-(5-O-phospho-beta-D-ribosyl)acetamidine + L-glutamate + ADP + phosphate + H(+) [RHEA:17129]
Step 2 of 2: phosphoribosylformylglycinamidine cyclo-ligase (EC 6.3.3.1). Genes: purM (SAMN04487961_2164, A0A1I4WAP3)
  2-formamido-N(1)-(5-O-phospho-beta-D-ribosyl)acetamidine + ATP = 5-amino-1-(5-phospho-beta-D-ribosyl)imidazole + ADP + phosphate + H(+) [RHEA:23032]

Sub-pathway: 5-amino-1-(5-phospho-D-ribosyl)imidazole-4-carboxylate from 5-amino-1-(5-phospho-D-ribosyl)imidazole (N5-CAIR route)
Step 1 of 2: 5-(carboxyamino)imidazole ribonucleotide synthase (EC 6.3.4.18). Genes: purK (SAMN04487961_1330, A0A1I4TX05)
  5-amino-1-(5-phospho-beta-D-ribosyl)imidazole + hydrogencarbonate + ATP = 5-carboxyamino-1-(5-phospho-D-ribosyl)imidazole + ADP + phosphate + 2 H(+) [RHEA:19317]
Step 2 of 2: 5-(carboxyamino)imidazole ribonucleotide mutase (EC 5.4.99.18). Genes: purE (SAMN04487961_1329, A0A1I4TWX6)
  5-carboxyamino-1-(5-phospho-D-ribosyl)imidazole + H(+) = 5-amino-1-(5-phospho-D-ribosyl)imidazole-4-carboxylate [RHEA:13193]

Sub-pathway: 5-amino-1-(5-phospho-D-ribosyl)imidazole-4-carboxamide from 5-amino-1-(5-phospho-D-ribosyl)imidazole-4-carboxylate
Step 1 of 2: phosphoribosylaminoimidazolesuccinocarboxamide synthase (EC 6.3.2.6). Genes: purC (SAMN04487961_1041, A0A1I4T8D5)
  5-amino-1-(5-phospho-D-ribosyl)imidazole-4-carboxylate + L-aspartate + ATP = (2S)-2-[5-amino-1-(5-phospho-beta-D-ribosyl)imidazole-4-carboxamido]succinate + ADP + phosphate + 2 H(+) [RHEA:22628]
Step 2 of 2: adenylosuccinate lyase (EC 4.3.2.2). Genes: SAMN04487961_1109 (A0A1I4TDK7)
  (2S)-2-[5-amino-1-(5-phospho-beta-D-ribosyl)imidazole-4-carboxamido]succinate = 5-amino-1-(5-phospho-beta-D-ribosyl)imidazole-4-carboxamide + fumarate [RHEA:23920]
  N(6)-(1,2-dicarboxyethyl)-AMP = fumarate + AMP [RHEA:16853]

Sub-pathway: formate from 10-formyl-5,6,7,8-tetrahydrofolate
Step 1 of 1: formyltetrahydrofolate deformylase (EC 3.5.1.10). Genes: purU (SAMN04487961_2096, A0A1I4W5V6)
  (6R)-10-formyltetrahydrofolate + H2O = (6S)-5,6,7,8-tetrahydrofolate + formate + H(+) [RHEA:19833]
